Protein pupylation in Enemella dayhoffiae

Class: Protein modification. Proteins placed by automatic annotation (unreviewed entries).

Other members. Genes: pafA (CGZ93_09360, A0A255H4D1)
